Glutamate metabolism in Bifidobacterium pullorum LMG 21816
Subsystem of AGORA2 Bifidobacterium pullorum LMG 21816, a genome-scale metabolic model of Bifidobacterium pullorum LMG 21816, version 2.01. It holds 5 reactions and 6 genes.

- D-Glutamate <-> L-glutamate in the cytosol. glutamate racemase (EC 5.1.1.3), encoded by BPULL_RS02400.
- ATP + L-glutamate + Ammonium -> ADP + L-glutamine + H+ + phosphate in the cytosol. Glutamine Synthetase (EC 6.3.1.2), encoded by BPULL_RS00145 or BPULL_RS03070.
- L-glutamine + H2O -> L-glutamate + Ammonium in the cytosol. glutaminase (EC 1.4.1.13, 1.4.7.1, 3.5.1.2, 3.5.1.38, 4.3.3.6, 6.3.4.2, 6.3.5.2, 6.3.5.4, 6.3.5.5), encoded by BPULL_RS00845.
- L-glutamate + H2O + NADP+ <-> 2-Oxoglutarate + H+ + NADPH + Ammonium in the cytosol. glutamate dehydrogenase (NADP) (EC 1.4.1.4), encoded by BPULL_RS05705.
- 2 L-glutamate + NADP+ <-> 2-Oxoglutarate + L-glutamine + H+ + NADPH in the cytosol. L-Glutamate:NADP+ oxidoreductase (transaminating) (EC 1.4.1.13), encoded by BPULL_RS01805 and unknown gene.